MapMan bin: Cell cycle organisation > DNA replication > initiation > replicated DNA checkpoint protein (TopBP1)
Species: Beta vulgaris
Database: MapMan bin assignment (PLAZA 5.0)
Identifier: 13.2.2.4
Parent bin: Cell cycle organisation > DNA replication > initiation

Genes assigned to this bin (1):
- EL10As5g23507
